A KEGG organism pathway
Organism: Leptinotarsa decemlineata (Colorado potato beetle) (Eukaryotes > Animals > Insects > Coleoptera)
The steps and any description are KEGG's general ones. This genome's genes are matched to them by orthology.

Reaction sequence 1:
1. beta-D-Glucose 6-phosphate => D-Glucono-1,5-lactone 6-phosphate. beta-D-Glucose 6-phosphate + NADP+ <=> D-Glucono-1,5-lactone 6-phosphate + NADPH + H+ (R02736, EC 1.1.1.363, 1.1.1.49). Catalysed by glucose-6-phosphate 1-dehydrogenase: 111511216, Zw (111517786). Alternatively: beta-D-Glucose 6-phosphate + NAD+ <=> D-Glucono-1,5-lactone 6-phosphate + NADH + H+ (R10907, EC 1.1.1.363). Catalysed by glucose-6-phosphate 1-dehydrogenase: 111511216, Zw.
2. D-Glucono-1,5-lactone 6-phosphate => 6-Phospho-D-gluconate. D-Glucono-1,5-lactone 6-phosphate + H2O <=> 6-Phospho-D-gluconate (R02035, EC 3.1.1.31). Catalysed by 6-phosphogluconolactonase: Pgls (111513910).
3. 6-Phospho-D-gluconate => D-Ribulose 5-phosphate. 6-Phospho-D-gluconate + NADP+ <=> D-Ribulose 5-phosphate + CO2 + NADPH + H+ (R01528, EC 1.1.1.44). Catalysed by 6-phosphogluconate dehydrogenase: Pgd (111503603). Alternatively: 6-Phospho-D-gluconate + NAD+ <=> D-Ribulose 5-phosphate + CO2 + NADH + H+ (R10221, EC 1.1.1.343). Catalysed by 6-phosphogluconate dehydrogenase: Pgd.
4. D-Ribulose 5-phosphate <=> D-Xylulose 5-phosphate (R01529, EC 5.1.3.1). Catalysed by ribulose-phosphate 3-epimerase: Rpe (111506646).
5. From the product of step 3: D-Ribulose 5-phosphate <=> D-Ribose 5-phosphate. D-Ribose 5-phosphate <=> D-Ribulose 5-phosphate (R01056, EC 5.3.1.6). Catalysed by ribose 5-phosphate isomerase A: Rpi (111517776).
6. D-Ribose 5-phosphate + D-Xylulose 5-phosphate <=> Sedoheptulose 7-phosphate + D-Glyceraldehyde 3-phosphate. Sedoheptulose 7-phosphate + D-Glyceraldehyde 3-phosphate <=> D-Ribose 5-phosphate + D-Xylulose 5-phosphate (R01641, EC 2.2.1.1). Catalysed by transketolase: 111509414, 111511994, 111511995.
7. Sedoheptulose 7-phosphate + D-Glyceraldehyde 3-phosphate <=> D-Erythrose 4-phosphate + D-Fructose 6-phosphate (R08575, EC 2.2.1.2). Catalysed by transaldolase: Taldo (111506139), 111512890.
8. D-Erythrose 4-phosphate + D-Xylulose 5-phosphate <=> D-Fructose 6-phosphate + D-Glyceraldehyde 3-phosphate. D-Fructose 6-phosphate + D-Glyceraldehyde 3-phosphate <=> D-Erythrose 4-phosphate + D-Xylulose 5-phosphate (R01067, EC 2.2.1.1). Catalysed by transketolase: 111509414, 111511994, 111511995.
9. D-Fructose 6-phosphate <=> alpha-D-Glucose 6-phosphate. alpha-D-Glucose 6-phosphate <=> D-Fructose 6-phosphate (R13199, EC 5.3.1.9). Catalysed by glucose-6-phosphate isomerase: Pgi (111507108).
10. alpha-D-Glucose 6-phosphate <=> beta-D-Glucose 6-phosphate (R02739, EC 5.3.1.9). Catalysed by glucose-6-phosphate isomerase: Pgi.

Further reactions:
D-Fructose 6-phosphate => D-Fructose 1,6-bisphosphate. ATP + D-Fructose 6-phosphate <=> ADP + D-Fructose 1,6-bisphosphate (R00756, EC 2.7.1.11). Catalysed by 6-phosphofructokinase 1: Pfk (111507587).
D-Fructose 1,6-bisphosphate <=> D-Glyceraldehyde 3-phosphate. D-Fructose 1,6-bisphosphate <=> Glycerone phosphate + D-Glyceraldehyde 3-phosphate (R01068, EC 4.1.2.13). Catalysed by fructose-bisphosphate aldolase, class I: Ald1 (111508538).
D-Ribose 5-phosphate <=> 5-Phospho-alpha-D-ribose 1-diphosphate. ATP + D-Ribose 5-phosphate <=> AMP + 5-Phospho-alpha-D-ribose 1-diphosphate (R01049, EC 2.7.6.1). Catalysed by ribose-phosphate pyrophosphokinase: Prps (111502106).
D-Fructose 1,6-bisphosphate => D-Fructose 6-phosphate. D-Fructose 1,6-bisphosphate + H2O <=> D-Fructose 6-phosphate + Orthophosphate (R00762, EC 3.1.3.11). Catalysed by fructose-1,6-bisphosphatase I: fbp (111514917).
alpha-D-Glucose 6-phosphate <=> beta-D-Fructose 6-phosphate (R02740, EC 5.3.1.9). Catalysed by glucose-6-phosphate isomerase: Pgi.
D-Glycerate => 2-Phospho-D-glycerate. D-Glycerate + ATP <=> 2-Phospho-D-glycerate + ADP (R08572, EC 2.7.1.165). Catalysed by glycerate 2-kinase: 111511465, 111515328.
D-Glucose => D-Glucono-1,5-lactone. D-Glucose + Quinone <=> D-Glucono-1,5-lactone + Hydroquinone (R00305, EC 1.1.5.9). Catalysed by glucose 1-dehydrogenase (FAD, quinone): 111503079, 111505685, Gld (111505827).
D-Glucono-1,5-lactone => D-Gluconic acid. D-Glucono-1,5-lactone + H2O <=> D-Gluconic acid (R01519, EC 3.1.1.17). Catalysed by gluconolactonase: 111513173, 111516403, 111516404.
D-Ribose <=> D-Ribose 5-phosphate. ATP + D-Ribose <=> ADP + D-Ribose 5-phosphate (R01051, EC 2.7.1.15). Catalysed by ribokinase: 111502625.
alpha-D-Ribose 1-phosphate <=> D-Ribose 5-phosphate (R01057, EC 5.4.2.2). Catalysed by phosphoglucomutase: Pgm1 (111504735), Pgm2a (111506850).
Sedoheptulose => Sedoheptulose 7-phosphate. ATP + Sedoheptulose <=> ADP + Sedoheptulose 7-phosphate (R01844, EC 2.7.1.14). Catalysed by sedoheptulokinase: 111515521.
2-Deoxy-D-ribose 5-phosphate <=> D-Glyceraldehyde 3-phosphate. 2-Deoxy-D-ribose 5-phosphate <=> D-Glyceraldehyde 3-phosphate + Acetaldehyde (R01066, EC 4.1.2.4). Catalysed by deoxyribose-phosphate aldolase: Dera (111513691).
Deoxyribose <=> 2-Deoxy-D-ribose 5-phosphate. 2-Deoxy-D-ribose 5-phosphate + ADP <=> Deoxyribose + ATP (R02750, EC 2.7.1.15). Catalysed by ribokinase: 111502625.

This pathway is Pentose phosphate pathway - Leptinotarsa decemlineata (Colorado potato beetle).
KEGG pathway ldc00030
Class: Metabolism > Carbohydrate metabolism

Modules complete in this genome:
Pentose phosphate pathway (Pentose phosphate cycle) (M00004)
PRPP biosynthesis, ribose-5P => PRPP (M00005)
Pentose phosphate pathway, oxidative phase, glucose-6P => ribulose-5P (M00006)
Pentose phosphate pathway, non-oxidative phase, fructose-6P => ribose-5P (M00007)
